Organism: Tranquillimonas rosea. Proteins placed by automatic annotation (unreviewed entries).

Member: preQ1 synthase (EC 1.7.1.13). Genes: queF (SAMN04490244_104343, A0A1H9TRU9)
  7-aminomethyl-7-carbaguanine + 2 NADP(+) = 7-cyano-7-carbaguanine + 2 NADPH + 3 H(+) [RHEA:13409]
Member: tRNA-guanosine(34) preQ1 transglycosylase (EC 2.4.2.29). Genes: tgt (SAMN04490244_104253, A0A1H9TLH0)
  7-aminomethyl-7-carbaguanine + guanosine(34) in tRNA = 7-aminomethyl-7-carbaguanosine(34) in tRNA + guanine [RHEA:24104]
Member: S-adenosylmethionine:tRNA ribosyltransferase-isomerase (EC 2.4.99.17). Genes: queA (SAMN04490244_104241, A0A1H9TL42)
  7-aminomethyl-7-carbaguanosine(34) in tRNA + S-adenosyl-L-methionine = epoxyqueuosine(34) in tRNA + adenine + L-methionine + 2 H(+) [RHEA:32155]
Member: epoxyqueuosine reductase (EC 1.17.99.6). Genes: queG (SAMN04490244_105345, A0A1H9UK73)
  epoxyqueuosine(34) in tRNA + AH2 = queuosine(34) in tRNA + A + H2O [RHEA:32159]

Pathway: tRNA-queuosine biosynthesis (trna modification) in Tranquillimonas rosea.
